Organism: Paenibacillus tyrphae. Proteins placed by automatic annotation (unreviewed entries).

Sub-pathway: prephenate from chorismate
Step 1 of 1: chorismate mutase (EC 5.4.99.5). Genes: ET33_36505 (A0A081P5W4)
  chorismate = prephenate [RHEA:13897]

Pathway: prephenate biosynthesis (metabolic intermediate biosynthesis) in Paenibacillus tyrphae.
